Organism: Mesobacillus boroniphilus JCM 21738. Proteins placed by automatic annotation (unreviewed entries).

Other members. Genes: JCM21738_2019 (W4RMX4)

Pathway: 1-deoxy-D-xylulose 5-phosphate biosynthesis (metabolic intermediate biosynthesis) in Mesobacillus boroniphilus JCM 21738.
